Spermidine biosynthesis in Kangiella sediminilitoris

Class: Amine and polyamine biosynthesis. Proteins placed by automatic annotation (unreviewed entries).

Sub-pathway: spermidine from putrescine
Step 1 of 1: spermidine synthase (EC 2.5.1.16). Genes: speE (KS2013_724, A0A1B3B9L3), speE (KS2013_1041, A0A1B3BAB9)
  S-adenosyl 3-(methylsulfanyl)propylamine + putrescine = S-methyl-5'-thioadenosine + spermidine + H(+) [RHEA:12721]
